Organism: Lynx pardinus. Proteins placed by automatic annotation (unreviewed entries).

Sub-pathway: L-ascorbate from UDP-alpha-D-glucuronate
Step 4 of 4: L-gulonolactone oxidase (EC 1.1.3.8). Genes: LYPA_23C011111 (A0A485PGY5)
  L-gulono-1,4-lactone + O2 = L-ascorbate + H2O2 + H(+) [RHEA:32363]

Pathway: L-ascorbate biosynthesis via UDP-alpha-D-glucuronate pathway (cofactor biosynthesis) in Lynx pardinus.
